A KEGG organism pathway
Organism: Treponema peruense (Prokaryotes > Bacteria > Spirochaetota > Treponema)
Projected from a reference pathway through KEGG orthologs, so not all of it need apply to this organism.

[Reaction sequence 1]
(1) Acetyl-CoA <=> Acetyl phosphate. Acetyl-CoA + Orthophosphate <=> CoA + Acetyl phosphate (R00230, EC 2.3.1.8). Catalysed by phosphate acetyltransferase: pta (IWA51_08830).
(2) Acetyl phosphate <=> Acetate. ATP + Acetate <=> ADP + Acetyl phosphate (R00315, EC 2.7.2.1). Catalysed by acetate kinase: IWA51_02865.

[Further reactions]
Fumarate <=> (S)-Malate. (S)-Malate <=> Fumarate + H2O (R01082, EC 4.2.1.2). Catalysed by fumarate hydratase, class II: fumC (IWA51_04960).
Pyruvate => Phosphoenolpyruvate. ATP + Pyruvate + Orthophosphate <=> AMP + Phosphoenolpyruvate + Diphosphate (R00206, EC 2.7.9.1). Catalysed by pyruvate, orthophosphate dikinase: IWA51_01330.
2-Oxoglutarate => Isocitrate. Isocitrate + NADP+ <=> 2-Oxoglutarate + CO2 + NADPH + H+ (R00267, EC 1.1.1.42). Catalysed by isocitrate dehydrogenase: IWA51_03345.
Isocitrate => cis-Aconitate. Isocitrate <=> cis-Aconitate + H2O (R01900, EC 4.2.1.3). Catalysed by aconitate hydratase A / 2-methylisocitrate dehydratase: IWA51_05540.
cis-Aconitate => Citrate. Citrate <=> cis-Aconitate + H2O (R01325, EC 4.2.1.3). Catalysed by aconitate hydratase A / 2-methylisocitrate dehydratase: IWA51_05540.
Formate + Tetrahydrofolate => 10-Formyltetrahydrofolate. Tetrahydrofolate + Formate + ATP <=> ADP + Orthophosphate + 10-Formyltetrahydrofolate (R00943, EC 6.3.4.3). Catalysed by formate--tetrahydrofolate ligase: IWA51_02800.
10-Formyltetrahydrofolate => 5,10-Methenyltetrahydrofolate. 5,10-Methenyltetrahydrofolate + H2O <=> 10-Formyltetrahydrofolate + H+ (R01655, EC 3.5.4.9). Catalysed by methylenetetrahydrofolate dehydrogenase (NADP+) / methenyltetrahydrofolate cyclohydrolase: folD (IWA51_08930).
5,10-Methenyltetrahydrofolate => 5,10-Methylenetetrahydrofolate. 5,10-Methylenetetrahydrofolate + NADP+ <=> 5,10-Methenyltetrahydrofolate + NADPH (R01220, EC 1.5.1.5). Catalysed by methylenetetrahydrofolate dehydrogenase (NADP+) / methenyltetrahydrofolate cyclohydrolase: folD.
5,10-Methylenetetrahydrofolate => 5-Methyltetrahydrofolate. 5-Methyltetrahydrofolate + NAD+ <=> 5,10-Methylenetetrahydrofolate + NADH + H+ (R07168, EC 1.5.1.54). Catalysed by methylenetetrahydrofolate reductase (NADH): metF (IWA51_09330).
Acetate => Acetyl-CoA. ATP + Acetate + CoA <=> AMP + Diphosphate + Acetyl-CoA (R00235, EC 6.2.1.1). Catalysed by acetyl-CoA synthetase: IWA51_10135.

[Compounds on the reference map, across all species]
CO2; Pyruvate; Acetyl-CoA; 2-Oxoglutarate; Acetate; Oxaloacetate; Succinate; Glyoxylate; Formate; Phosphoenolpyruvate; Malonyl-CoA; Succinyl-CoA; Propanoyl-CoA; Tetrahydrofolate; Fumarate; 5,10-Methylenetetrahydrofolate; (S)-Malate; Citrate; 3-Oxopropanoate; Acetyl phosphate; Succinate semialdehyde; 10-Formyltetrahydrofolate; CO; HCO3-; Isocitrate; Acetoacetyl-CoA; cis-Aconitate; 5-Methyltetrahydrofolate; 5,10-Methenyltetrahydrofolate; (3S)-Citryl-CoA; (S)-Methylmalonyl-CoA; Crotonoyl-CoA; Propenoyl-CoA; 4-Hydroxybutanoic acid; (3S)-Citramalyl-CoA; 3-Hydroxypropanoate; (S)-3-Hydroxybutanoyl-CoA; (R)-Methylmalonyl-CoA; L-Malyl-CoA; 3-Hydroxypropionyl-CoA; L-erythro-3-Methylmalyl-CoA; 2-Methylfumaryl-CoA; 4-Hydroxybutyryl-CoA; 3-Methylfumaryl-CoA

Name of this pathway: Carbon fixation pathways in prokaryotes - Treponema peruense
KEGG pathway tper00720
Class: Metabolism > Energy metabolism

Carbon fixation is an important pathway for autotrophs living in various environments. Plants and cyanobacteria fix CO2 as organic compounds using solar energy mainly by the reductive pentose phosphate cycle (also called Calvin cycle, Calvin-Benson cycle, or Calvin-Benson-Bassham cycle). There are, at least, five additional carbon fixation pathways known to exist in autotrophic bacteria and archaea, which differ in reducing compounds, energy source, and oxygen sensitivity of enzymes. (i) The reductive citric acid cycle (Arnon-Buchanan cycle) is found in microaerophiles and anaerobes, such as green sulfur bacteria. In one complete turn of this cycle, four molecules of CO2 are fixed by the enzymes that are sensitive to oxygen, resulting in the production of one molecule of oxaloacetate, which is itself an intermediate of the cycle. (ii) The reductive acetyl-CoA pathway (Wood-Ljungdahl pathway) is found in strictly anaerobic bacteria and archaea (Proteobacteria, Planctomycetes, Spirochaetes, and Euryarchaeota), some of which are methane-forming. A bifunctional enzyme, carbon monoxide dehydrogenase/acetyl-CoA synthase, catalyzes the reactions from CO2 to CO and from CO2 to a methyl group, and then to generate acetyl-CoA. (iii) The 3-hydroxypropionate bicycle is found in some green non-sulphur bacteria of the family Chloroflexaceae. In one complete turn of this bicycle, three molecules of bicarbonate are converted into one molecule of pyruvate. In addition, this bicycle provides the secondary benefit of useful intermediates for biosynthesis: acetyl-CoA, glyoxylate, and succinyl-CoA. (iv) The hydroxypropionate-hydroxybutyrate cycle is found in aerobic Crenarchaeota, Acidianus, Metallosphaera, and Sulfolobales. Some of the intermediates and the carboxylation reactions are the same as in the 3-hydroxypropionate bicycle. One complete turn of this cycle generates two molecules of acetyl-CoA, one of which is reutilized in the the cycle and the other is removed for cell material biosynthesis. (v) The dicarboxylate-hydroxybutyrate cycle was named after its intermediates: succinate (a kind of dicarboxylate) and hydroxybutyrate. This cycle has been found only in Ignicoccus hospitals, a strictly anaerobic hyperthermophilic archaea. Recent genome study suggests that this cycle may exist in Desulfurococcales (to which Ignicoccus belongs) and Thermoproteales (a taxon close to the origin of archaea). The first half of the cycle, from acetyl-CoA to succinate-CoA, corresponds to the reductive citric acid cycle and the latter half of the cycle, from succinate-CoA to two molecules of acetyl-CoA, corresponds to the hydroxypropionate-hydroxybutyrate cycle.

[Modules complete in this genome]
Phosphate acetyltransferase-acetate kinase pathway, acetyl-CoA => acetate (M00579)

[Related pathways]
Carbon fixation by Calvin cycle
